# Solute transport > primary active transport > V-type ATPase complex > peripheral V1 subcomplex > subunit E

Organism: Vaccinium macrocarpon
Source: MapMan bin assignment (PLAZA 5.0)

Genes assigned to this bin (3):
- vmacro13999
- vmacro20389
- vmacro21283

Identifier: 24.1.1.2.5
Parent bin: Solute transport > primary active transport > V-type ATPase complex > peripheral V1 subcomplex
